Carbohydrate-active enzymes of one genome, by CAZy family (locus or protein name [GenBank protein]).
Glycoside Hydrolases (GH) in 40 proteins; GlycosylTransferases (GT) in 27 proteins; Polysaccharide Lyases (PL) in 1 proteins; Carbohydrate Esterases (CE) in 3 proteins; Carbohydrate-Binding Modules (CBM) in 8 proteins

GH1 (9): VNN35_08085 [WYC45157.1]; VNN35_05095 [WYC46554.1]; VNN35_09360 (AscB) [WYC45396.1]; VNN35_05100 [WYC46555.1]; VNN35_00780 [WYC45768.1]; VNN35_09005 [WYC45329.1]; VNN35_00950 [WYC45800.1]; VNN35_08080 [WYC45156.1]; VNN35_01475 [WYC45901.1]
GH13 (4): VNN35_09140 [WYC46634.1]; VNN35_02915 [WYC46172.1]; VNN35_09560 [WYC45435.1]; VNN35_02520 (TreC) [WYC46096.1]
GH18 (1): VNN35_01470 [WYC45900.1]
GH20 (1): VNN35_03890 [WYC46356.1]
GH23 (1): VNN35_04030 [WYC46383.1]
GH25 (2): VNN35_07290 [WYC45005.1]; VNN35_10470 [WYC45609.1]
GH25+CBM50+CBM50 (2): VNN35_00240 [WYC45662.1]; VNN35_09945 [WYC45507.1]
GH32 (1): VNN35_08485 [WYC45231.1]
GH35 (1): VNN35_03535 [WYC46289.1]
GH38 (3): VNN35_00770 [WYC45766.1]; VNN35_09545 [WYC45432.1]; VNN35_01460 [WYC45898.1]
GH43+CBM91 (1): VNN35_10280 [WYC45572.1]
GH65 (1): VNN35_09145 [WYC45356.1]
GH73 (2): VNN35_05085 [WYC46552.1]; VNN35_10480 [WYC45611.1]
GH73+CBM50+CBM50 (1): VNN35_08280 [WYC45192.1]
GH88 (1): VNN35_03540 [WYC46290.1]
GH125 (1): VNN35_01465 [WYC45899.1]
GH154 (1): VNN35_03500 [WYC46282.1]
GH170 (3): VNN35_09440 [WYC45411.1]; VNN35_01180 [WYC45845.1]; VNN35_01335 [WYC45874.1]
GHnc (2): VNN35_01115 [WYC45832.1]; VNN35_02495 (fragment) [WYC46091.1]
GT2 (9): VNN35_07210 [WYC44989.1]; VNN35_00525 [WYC45718.1]; VNN35_05865 [WYC44770.1]; VNN35_09245 [WYC45374.1]; VNN35_07250 [WYC44997.1]; VNN35_06320 [WYC44842.1]; VNN35_01260 [WYC45860.1]; VNN35_04570 [WYC46476.1]; VNN35_07265 [WYC45000.1]
GT2+GT4 (1): VNN35_07235 [WYC44994.1]
GT4 (5): VNN35_06005 [WYC44784.1]; VNN35_06010 [WYC44785.1]; VNN35_07205 [WYC44988.1]; VNN35_02330 (GtfA) [WYC46060.1]; VNN35_07240 [WYC44995.1]
GT8 (1): VNN35_02325 (GtfB) [WYC46059.1]
GT28 (1): VNN35_08810 (MurG) [WYC45292.1]
GT51 (4): VNN35_07915 [WYC45124.1]; VNN35_08115 [WYC45161.1]; VNN35_08290 [WYC45194.1]; VNN35_07350 [WYC45015.1]
GT113 (1): VNN35_02335 [WYC46061.1]
GT119 (2): VNN35_10105 [WYC45538.1]; VNN35_08430 [WYC45221.1]
GTnc (2): VNN35_07260 [WYC44999.1]; VNN35_07245 [WYC44996.1]
PL8 (1): VNN35_03545 [WYC46291.1]
CE4 (1): VNN35_03910 [WYC46360.1]
CE9 (2): VNN35_10270 (NagA) [WYC45570.1]; VNN35_03755 (NagA) [WYC46330.1]
CBM5 (1): VNN35_01915 [WYC45982.1]
CBM34+GH13 (1): VNN35_09135 [WYC45355.1]
CBM48+GH13 (1): VNN35_06030 [WYC44789.1]
CBM50 (1): VNN35_02840 [WYC46159.1]

Together, these records describe Lactococcus petauri UCD-JR1.